Phospholipid metabolism in Proteus vulgaris

Class: Lipid metabolism. Proteins placed by automatic annotation (unreviewed entries).

Member: acyl phosphate:glycerol-3-phosphate acyltransferase (EC 2.3.1.275). Genes: plsY (GTH24_16540, A0A6G6SNX9)
  an acyl phosphate + sn-glycerol 3-phosphate = a 1-acyl-sn-glycero-3-phosphate + phosphate [RHEA:34075]
Member: phosphate acyltransferase (EC 2.3.1.274). Genes: plsX (GTH24_07115, A0A6G6SGM4)
  a fatty acyl-[ACP] + phosphate = an acyl phosphate + holo-[ACP] [RHEA:42292]
